Organism: Candidatus Korarchaeum cryptofilum OPF8. Proteins placed by automatic annotation (unreviewed entries).

Sub-pathway: GMP from XMP (L-Gln route)
Step 1 of 1: GMP synthase (glutamine-hydrolyzing) (EC 6.3.5.2). Genes: Kcr_1130 (B1L5Z7)
  XMP + L-glutamine + ATP + H2O = GMP + L-glutamate + AMP + diphosphate + 2 H(+) [RHEA:11680]

Pathway: GMP biosynthesis (purine metabolism) in Candidatus Korarchaeum cryptofilum OPF8.
